L-tryptophan degradation via kynurenine pathway in Phyllobacterium brassicacearum

Class: Amino-acid degradation. Proteins placed by automatic annotation (unreviewed entries).

Sub-pathway: L-kynurenine from L-tryptophan
Step 1 of 2: tryptophan 2,3-dioxygenase (EC 1.13.11.11). Genes: kynA (CU102_22175, A0A2P7BCQ2)
  L-tryptophan + O2 = N-formyl-L-kynurenine [RHEA:24536]
